Glycerophospholipid metabolism in Bifidobacterium adolescentis ERR2230053
Subsystem of AGORA2 Bifidobacterium adolescentis ERR2230053, a genome-scale metabolic model of Bifidobacterium adolescentis ERR2230053, version 2.01. It holds 112 reactions and 19 genes.

- 1-tetradecanoyl-sn-glycerol 3-phosphate + Tetradecanoyl-CoA (n-C14:0CoA) => CoA + 1,2-ditetradecanoyl-sn-glycerol 3-phosphate in the cytosol. myristoyl-1-acylglycerol-3-phosphate O-acyltransferase (EC 2.3.1.51), encoded by ERR2230053.contigs.RAST.CDS.1679 or ERR2230053.contigs.RAST.CDS.3272 or ERR2230053.contigs.RAST.CDS.2707 or ERR2230053.contigs.RAST.CDS.507.
- CTP + H+ + 1,2-ditetradecanoyl-sn-glycerol 3-phosphate => CDP-1,2-ditetradecanoylglycerol + Diphosphate in the cytosol. CDP-diacylglycerol synthetase (n-C14:0) (EC 2.7.7.41), encoded by ERR2230053.contigs.RAST.CDS.2235.
- CDP-1,2-ditetradecanoylglycerol + Glycerol 3-phosphate => CMP + H+ + Phosphatidylglycerophosphate (ditetradecanoyl, n-C14:0) in the cytosol. Phosphatidylglycerol synthase (n-C14:0) (EC 2.7.8.5), encoded by ERR2230053.contigs.RAST.CDS.2694 or ERR2230053.contigs.RAST.CDS.1298 or ERR2230053.contigs.RAST.CDS.2251 or ERR2230053.contigs.RAST.CDS.2246 or ERR2230053.contigs.RAST.CDS.1100.
- 1-hexadecanoyl-sn-glycerol 3-phosphate + Palmitoyl-CoA (n-C16:0CoA) => CoA + 1,2-dihexadecanoyl-sn-glycerol 3-phosphate in the cytosol. palmitoyl-1-acylglycerol-3-phosphate O-acyltransferase (EC 2.3.1.51), encoded by ERR2230053.contigs.RAST.CDS.1679 or ERR2230053.contigs.RAST.CDS.3272 or ERR2230053.contigs.RAST.CDS.2707 or ERR2230053.contigs.RAST.CDS.507.
- CTP + H+ + 1,2-dihexadecanoyl-sn-glycerol 3-phosphate => CDP-1,2-dihexadecanoylglycerol + Diphosphate in the cytosol. CDP-diacylglycerol synthetase (n-C16:0) (EC 2.7.7.41), encoded by ERR2230053.contigs.RAST.CDS.2235.
- CDP-1,2-dihexadecanoylglycerol + Glycerol 3-phosphate => CMP + H+ + Phosphatidylglycerophosphate (dihexadecanoyl, n-C16:0) in the cytosol. Phosphatidylglycerol synthase (n-C16:0) (EC 2.7.8.5), encoded by ERR2230053.contigs.RAST.CDS.2251 or ERR2230053.contigs.RAST.CDS.2694 or ERR2230053.contigs.RAST.CDS.1298 or ERR2230053.contigs.RAST.CDS.1100 or ERR2230053.contigs.RAST.CDS.2246.
- 1-anteisopentadecanoyl-sn-glycerol 3-phosphate (12-methyl-tetradecanoyl, anteiso-C15) + fa4coa,Anteiso-C15:0 CoA Anteisopentadecanoyl-CoA => CoA + H+ + 1,2-dianteisopentadecanoyl-sn-glycerol 3-phosphate (12-methyl-tetradecanoyl, anteiso-C15) in the cytosol. anteisopentadecanoyl-1-acylglycerol-3-phosphate O-acyltransferase (EC 2.3.1.51), encoded by ERR2230053.contigs.RAST.CDS.3272 or ERR2230053.contigs.RAST.CDS.1679 or ERR2230053.contigs.RAST.CDS.507 or ERR2230053.contigs.RAST.CDS.2707.
- CTP + H+ + 1,2-dianteisopentadecanoyl-sn-glycerol 3-phosphate (12-methyl-tetradecanoyl, anteiso-C15) => CDP-1,2-dianteisopentadecanoylglycerol (12-methyl-tetradecanoyl, anteiso-C15) + Diphosphate in the cytosol. anteisopentadecanoyl-phosphatidate cytidylyltransferase (EC 2.7.7.41), encoded by ERR2230053.contigs.RAST.CDS.2235.
- CDP-1,2-dianteisopentadecanoylglycerol (12-methyl-tetradecanoyl, anteiso-C15) + Glycerol 3-phosphate => CMP + H+ + Phosphatidylglycerophosphate (12-methyl-tetradecanoyl, anteiso-C15) in the cytosol. anteisopentadecanoyl-CDPdiacylglycerolsn-glycerol-3-phosphate 3-phosphatidyltransferase (EC 2.7.8.5), encoded by ERR2230053.contigs.RAST.CDS.1100 or ERR2230053.contigs.RAST.CDS.2246 or ERR2230053.contigs.RAST.CDS.2251 or ERR2230053.contigs.RAST.CDS.2694 or ERR2230053.contigs.RAST.CDS.1298.
- 1-isotetradecanoyl-sn-glycerol 3-phosphate (12-methyl-tridecanoyl, iso-C14) + fa1coa,Iso-C14:0 CoA Isotetradecanoyl-CoA => CoA + H+ + 1,2-diisotetradecanoyl-sn-glycerol 3-phosphate (12-methyl-tridecanoyl, iso-C14) in the cytosol. isotetradecanoyl-1-acylglycerol-3-phosphate O-acyltransferase (EC 2.3.1.51), encoded by ERR2230053.contigs.RAST.CDS.1679 or ERR2230053.contigs.RAST.CDS.3272 or ERR2230053.contigs.RAST.CDS.2707 or ERR2230053.contigs.RAST.CDS.507.
- CTP + H+ + 1,2-diisotetradecanoyl-sn-glycerol 3-phosphate (12-methyl-tridecanoyl, iso-C14) => CDP-1,2-diisotetradecanoylglycerol (12-methyl-tridecanoyl, iso-C14) + Diphosphate in the cytosol. isotetradecanoyl-phosphatidate cytidylyltransferase (EC 2.7.7.41), encoded by ERR2230053.contigs.RAST.CDS.2235.
- CDP-1,2-diisotetradecanoylglycerol (12-methyl-tridecanoyl, iso-C14) + Glycerol 3-phosphate => CMP + H+ + Phosphatidylglycerophosphate (12-methyltridecanoyl, iso-C14) in the cytosol. isotetradecanoyl-CDPdiacylglycerolsn-glycerol-3-phosphate 3-phosphatidyltransferase (EC 2.7.8.5), encoded by ERR2230053.contigs.RAST.CDS.2251 or ERR2230053.contigs.RAST.CDS.1298 or ERR2230053.contigs.RAST.CDS.2694 or ERR2230053.contigs.RAST.CDS.2246 or ERR2230053.contigs.RAST.CDS.1100.
- 1-isopentadecanoyl-sn-glycerol 3-phosphate (13-methyl-tetradecanoyl, iso-C15) + fa3coa,Iso-C15:0 CoA Isopentadecanoyl-CoA => CoA + H+ + 1,2-diisopentadecanoyl-sn-glycerol 3-phosphate (13-methyl-tetradecanoyl, iso-C15) in the cytosol. isopentadecanoyl-1-acylglycerol-3-phosphate O-acyltransferase (EC 2.3.1.51), encoded by ERR2230053.contigs.RAST.CDS.2707 or ERR2230053.contigs.RAST.CDS.507 or ERR2230053.contigs.RAST.CDS.1679 or ERR2230053.contigs.RAST.CDS.3272.
- CTP + H+ + 1,2-diisopentadecanoyl-sn-glycerol 3-phosphate (13-methyl-tetradecanoyl, iso-C15) => CDP-1,2-diisopentadecanoylglycerol (13-methyl-tetradecanoyl, iso-C15) + Diphosphate in the cytosol. isopentadecanoyl-phosphatidate cytidylyltransferase (EC 2.7.7.41), encoded by ERR2230053.contigs.RAST.CDS.2235.
- CDP-1,2-diisopentadecanoylglycerol (13-methyl-tetradecanoyl, iso-C15) + Glycerol 3-phosphate => CMP + H+ + Phosphatidylglycerophosphate (13-methyltetradecanoyl, iso-C15) in the cytosol. isopentadecanoyl-CDPdiacylglycerolsn-glycerol-3-phosphate 3-phosphatidyltransferase (EC 2.7.8.5), encoded by ERR2230053.contigs.RAST.CDS.2246 or ERR2230053.contigs.RAST.CDS.1100 or ERR2230053.contigs.RAST.CDS.1298 or ERR2230053.contigs.RAST.CDS.2694 or ERR2230053.contigs.RAST.CDS.2251.
- 1-isohexadecanoyl-sn-glycerol 3-phosphate (14-methyl-pentadecanoyl, iso-C16) + fa6coa,Iso-C16:0 CoA Isohexadecanoyl-CoA => CoA + H+ + 1,2-diisohexadecanoyl-sn-glycerol 3-phosphate (14-methyl-pentadecanoyl, iso-C16) in the cytosol. isohexadecanoyl-1-acylglycerol-3-phosphate O-acyltransferase (EC 2.3.1.51), encoded by ERR2230053.contigs.RAST.CDS.1679 or ERR2230053.contigs.RAST.CDS.3272 or ERR2230053.contigs.RAST.CDS.2707 or ERR2230053.contigs.RAST.CDS.507.
- CTP + H+ + 1,2-diisohexadecanoyl-sn-glycerol 3-phosphate (14-methyl-pentadecanoyl, iso-C16) => CDP-1,2-diisohexadecanoylglycerol (14-methyl-pentadecanoyl, iso-C16) + Diphosphate in the cytosol. isohexadecanoyl-phosphatidate cytidylyltransferase (EC 2.7.7.41), encoded by ERR2230053.contigs.RAST.CDS.2235.
- CDP-1,2-diisohexadecanoylglycerol (14-methyl-pentadecanoyl, iso-C16) + Glycerol 3-phosphate => CMP + H+ + Phosphatidylglycerophosphate (14-methylpentadecanoyl, iso-C16) in the cytosol. isohexadecanoyl-CDPdiacylglycerolsn-glycerol-3-phosphate 3-phosphatidyltransferase (EC 2.7.8.5), encoded by ERR2230053.contigs.RAST.CDS.2251 or ERR2230053.contigs.RAST.CDS.2694 or ERR2230053.contigs.RAST.CDS.1298 or ERR2230053.contigs.RAST.CDS.2246 or ERR2230053.contigs.RAST.CDS.1100.
- 1-acyl-sn-glycerol 3-phosphate(2-) + Dodecanoyl-ACP (n-C12:0ACP) => acyl carrier protein + 1,2-didodecanoyl-sn-glycerol 3-phosphate in the cytosol. 1-tetradecanoyl-sn-glycerol 3-phosphate O-acyltransferase (n-C12:0) (EC 2.3.1.51), encoded by ERR2230053.contigs.RAST.CDS.507 or ERR2230053.contigs.RAST.CDS.2707 or ERR2230053.contigs.RAST.CDS.3272 or ERR2230053.contigs.RAST.CDS.1679.
- 2-methylbutanoyl-CoA(4-) + acyl carrier protein <=> 2-methylbutanoyl-ACP,2-methylbutyryl-ACP + CoA in the cytosol. 2-methylbutanoyl-CoA[acyl-carrier-protein] transferase (EC 2.3.1.180), no gene assigned.
- 14-methyl-hexa-decanoyl-ACP + CoA <=> acyl carrier protein + fa12coa,Anteiso-C17:0 CoA Anteisoheptadecanoyl-CoA in the cytosol. 14-methyl-hexa-decanoyl-ACP[acyl-carrier-protein] transferase (EC 2.3.1.180), no gene assigned.
- 15-methyl-hexa-decanoyl-ACP + CoA <=> acyl carrier protein + fa11coa, Iso-C17:0 CoA Isoheptadecanoyl-CoA in the cytosol. 15-methyl-hexa-decanoyl-ACP[acyl-carrier-protein] transferase (EC 2.3.1.180), no gene assigned.
- acyl carrier protein + Isovaleryl-CoA <=> 3-methylbutanoyl-ACP,isovaleryl-ACP + CoA in the cytosol. 3-methylbutanoyl-CoA[acyl-carrier-protein] transferase (EC 2.3.1.180), no gene assigned.
- CoA + Octadecanoyl-ACP (n-C18:0ACP) <=> acyl carrier protein + Stearoyl-CoA (n-C18:0CoA) in the cytosol. stearyl-ACP[acyl-carrier-protein] transferase (EC 2.3.1.180), no gene assigned.
- 1-octadecanoyl-sn-glycerol 3-phosphate + Stearoyl-CoA (n-C18:0CoA) => CoA + 1,2-dioctadecanoyl-sn-glycerol 3-phosphate in the cytosol. stearoyl-1-acylglycerol-3-phosphate O-acyltransferase (EC 2.3.1.51), encoded by ERR2230053.contigs.RAST.CDS.1679 or ERR2230053.contigs.RAST.CDS.3272 or ERR2230053.contigs.RAST.CDS.2707 or ERR2230053.contigs.RAST.CDS.507.
- CTP + H+ + 1,2-dioctadecanoyl-sn-glycerol 3-phosphate => CDP-1,2-dioctadecanoylglycerol + Diphosphate in the cytosol. CDP-diacylglycerol synthetase (n-C18:0) (EC 2.7.7.41), encoded by ERR2230053.contigs.RAST.CDS.2235.
- CDP-1,2-dioctadecanoylglycerol + Glycerol 3-phosphate => CMP + H+ + Phosphatidylglycerophosphate (dioctadecanoyl, n-C18:0) in the cytosol. Phosphatidylglycerol synthase (n-C18:0) (EC 2.7.8.5), encoded by ERR2230053.contigs.RAST.CDS.2251 or ERR2230053.contigs.RAST.CDS.1298 or ERR2230053.contigs.RAST.CDS.2694 or ERR2230053.contigs.RAST.CDS.1100 or ERR2230053.contigs.RAST.CDS.2246.
- H2O + Phosphatidylglycerophosphate (dioctadecanoyl, n-C18:0) => Phosphatidylglycerol (dioctadecanoyl, n-C18:0) + phosphate in the cytosol. phosphatidylglycerol phosphate phosphatase (n-C18:0) (EC 3.1.3.27), no gene assigned.
- 2 Phosphatidylglycerol (dioctadecanoyl, n-C18:0) <=> cardiolipin (tetraoctadecanoyl, n-C18:0) + Glycerol in the cytosol. stearoyl-cardiolipin synthase (EC 2.7.8.-), no gene assigned.
- 2 Phosphatidylglycerol (14-methyl-hexadecanoyl, anteiso-C17) <=> cardiolipin (14-methyl-hexadecanoyl, anteiso-C17) + Glycerol in the cytosol. anteisoheptadecanoyl-cardiolipin synthase (EC 2.7.8.-), no gene assigned.
- 2 Phosphatidylglycerol (15-methyl-hexadecanoyl, iso-C17) <=> cardiolipin (15-methyl-hexadecanoyl, iso-C17) + Glycerol in the cytosol. isoheptadecanoyl-cardiolipin synthase (EC 2.7.8.-), no gene assigned.
- ATP + Glycerol => ADP + Glycerol 3-phosphate + H+ in the cytosol. Glycerol Kinase (EC 2.7.1.30), no gene assigned.
- Glycerol 3-phosphate + Octadecanoyl-ACP (n-C18:0ACP) => 1-octadecanoyl-sn-glycerol 3-phosphate + acyl carrier protein in the cytosol. glycerol-3-phosphate acyltransferase (C18:0) (EC 2.3.1.15), no gene assigned.
- 1-octadecanoyl-sn-glycerol 3-phosphate + Octadecanoyl-ACP (n-C18:0ACP) => acyl carrier protein + 1,2-dioctadecanoyl-sn-glycerol 3-phosphate in the cytosol. 1-octadecanoyl-sn-glycerol 3-phosphate O-acyltransferase (n-C18:0) (EC 2.3.1.51), encoded by ERR2230053.contigs.RAST.CDS.2707 or ERR2230053.contigs.RAST.CDS.507 or ERR2230053.contigs.RAST.CDS.1679 or ERR2230053.contigs.RAST.CDS.3272.
- 1-octadecanoyl-sn-glycerol 3-phosphate + H2O => Glycerol 3-phosphate + H+ + octadecanoate (n-C18:0) in the cytosol. Lysophospholipase L1 (2-acylglycerophosphotidate, n-C18:0) (EC 3.1.1.5), encoded by ERR2230053.contigs.RAST.CDS.1206 or ERR2230053.contigs.RAST.CDS.3430.
- fa12coa,Anteiso-C17:0 CoA Anteisoheptadecanoyl-CoA + Glycerol 3-phosphate => 1-anteisoheptadecanoyl-sn-glycerol 3-phosphate (14-methyl-hexadecanoyl, anteiso-C17) + CoA in the cytosol. anteisoheptadecanoyl-glycerol-3-phosphate O-acyltransferase (EC 2.3.1.15), no gene assigned.
- 1-anteisoheptadecanoyl-sn-glycerol 3-phosphate (14-methyl-hexadecanoyl, anteiso-C17) + fa12coa,Anteiso-C17:0 CoA Anteisoheptadecanoyl-CoA => CoA + 1,2-dianteisoheptadecanoyl-sn-glycerol 3-phosphate (14-methyl-hexadecanoyl, anteiso-C17) in the cytosol. anteisoheptadecanoyl-1-acylglycerol-3-phosphate O-acyltransferase (EC 2.3.1.51), encoded by ERR2230053.contigs.RAST.CDS.507 or ERR2230053.contigs.RAST.CDS.2707 or ERR2230053.contigs.RAST.CDS.3272 or ERR2230053.contigs.RAST.CDS.1679.
- CTP + H+ + 1,2-dianteisoheptadecanoyl-sn-glycerol 3-phosphate (14-methyl-hexadecanoyl, anteiso-C17) => CDP-1,2-dianteisoheptadecanoylglycerol (14-methyl-hexadecanoyl, anteiso-C17) + Diphosphate in the cytosol. anteisoheptadecanoyl-phosphatidate cytidylyltransferase (EC 2.7.7.41), encoded by ERR2230053.contigs.RAST.CDS.2235.
- CDP-1,2-dianteisoheptadecanoylglycerol (14-methyl-hexadecanoyl, anteiso-C17) + Glycerol 3-phosphate => CMP + H+ + Phosphatidylglycerophosphate (14-methyl-hexadecanoyl, anteiso-C17) in the cytosol. anteisoheptadecanoyl-CDPdiacylglycerolsn-glycerol-3-phosphate 3-phosphatidyltransferase (EC 2.7.8.5), encoded by ERR2230053.contigs.RAST.CDS.2246 or ERR2230053.contigs.RAST.CDS.1100 or ERR2230053.contigs.RAST.CDS.2251 or ERR2230053.contigs.RAST.CDS.1298 or ERR2230053.contigs.RAST.CDS.2694.
- H2O + Phosphatidylglycerophosphate (14-methyl-hexadecanoyl, anteiso-C17) => Phosphatidylglycerol (14-methyl-hexadecanoyl, anteiso-C17) + phosphate in the cytosol. anteisoheptadecanoyl-Phosphatidylglycerophosphate phosphohydrolase (EC 3.1.3.27), no gene assigned.
- CDP-1,2-dianteisoheptadecanoylglycerol (14-methyl-hexadecanoyl, anteiso-C17) + L-serine => CMP + H+ + Phosphatidylserine (14-methyl-hexadecanoyl, anteiso-C17) in the cytosol. anteisoheptadecanoyl-CDPdiacylglycerol-serine O-phosphatidyltransferase (EC 2.7.8.8), no gene assigned.
- H+ + Phosphatidylserine (14-methyl-hexadecanoyl, anteiso-C17) => CO2 + Phosphatidylethanolamine (14-methyl-hexadecanoyl, anteiso-C17) in the cytosol. anteisoheptadecanoyl-phosphatidylserine decarboxylase (EC 4.1.1.65), no gene assigned.
- Glycerol 3-phosphate + fa11coa, Iso-C17:0 CoA Isoheptadecanoyl-CoA => 1-isoheptadecanoyl-sn-glycerol 3-phosphate (15-methyl-hexadecanoyl, iso-C17) + CoA in the cytosol. isoheptadecanoyl-glycerol-3-phosphate O-acyltransferase (EC 2.3.1.15), no gene assigned.
- 1-isoheptadecanoyl-sn-glycerol 3-phosphate (15-methyl-hexadecanoyl, iso-C17) + fa11coa, Iso-C17:0 CoA Isoheptadecanoyl-CoA => CoA + 1,2-diisoheptadecanoyl-sn-glycerol 3-phosphate (15-methyl-hexadecanoyl, iso-C17) in the cytosol. isoheptadecanoyl-1-acylglycerol-3-phosphate O-acyltransferase (EC 2.3.1.51), encoded by ERR2230053.contigs.RAST.CDS.1679 or ERR2230053.contigs.RAST.CDS.3272 or ERR2230053.contigs.RAST.CDS.2707 or ERR2230053.contigs.RAST.CDS.507.
- CTP + H+ + 1,2-diisoheptadecanoyl-sn-glycerol 3-phosphate (15-methyl-hexadecanoyl, iso-C17) => CDP-1,2-diisoheptadecanoylglycerol (15-methyl-hexadecanoyl, iso-C17) + Diphosphate in the cytosol. isoheptadecanoyl-phosphatidate cytidylyltransferase (EC 2.7.7.41), encoded by ERR2230053.contigs.RAST.CDS.2235.
- CDP-1,2-diisoheptadecanoylglycerol (15-methyl-hexadecanoyl, iso-C17) + Glycerol 3-phosphate => CMP + H+ + Phosphatidylglycerophosphate (15-methyl-hexadecanoyl, iso-C17) in the cytosol. isoheptadecanoyl-CDPdiacylglycerolsn-glycerol-3-phosphate 3-phosphatidyltransferase (EC 2.7.8.5), encoded by ERR2230053.contigs.RAST.CDS.2246 or ERR2230053.contigs.RAST.CDS.1100 or ERR2230053.contigs.RAST.CDS.2251 or ERR2230053.contigs.RAST.CDS.2694 or ERR2230053.contigs.RAST.CDS.1298.
- H2O + Phosphatidylglycerophosphate (15-methyl-hexadecanoyl, iso-C17) => Phosphatidylglycerol (15-methyl-hexadecanoyl, iso-C17) + phosphate in the cytosol. isoheptadecanoyl-Phosphatidylglycerophosphate phosphohydrolase (EC 3.1.3.27), no gene assigned.
- CDP-1,2-diisoheptadecanoylglycerol (15-methyl-hexadecanoyl, iso-C17) + L-serine => CMP + H+ + Phosphatidylserine (15-methyl-hexadecanoyl, iso-C17) in the cytosol. isoheptadecanoyl-CDPdiacylglycerol-serine O-phosphatidyltransferase (EC 2.7.8.8), no gene assigned.
- H+ + Phosphatidylserine (15-methyl-hexadecanoyl, iso-C17) => CO2 + Phosphatidylethanolamine (15-methyl-hexadecanoyl, iso-C17) in the cytosol. isoheptadecanoyl-phosphatidylserine decarboxylase (EC 4.1.1.65), no gene assigned.
- CTP + Glycerol 3-phosphate + H+ => CDPglycerol + Diphosphate in the cytosol. glycerol-3-phosphate cytidylyltransferase (EC 2.7.7.39), no gene assigned.
- Glycerol 3-phosphate + NAD+ <=> Dihydroxyacetone phosphate + H+ + NADH in the cytosol. Glycerol-3-Phosphate Dehydrogenase (NAD) (EC 1.1.1.94), encoded by ERR2230053.contigs.RAST.CDS.1678 or ERR2230053.contigs.RAST.CDS.3271.
- Dihydroxyacetone phosphate + H2O => glycerone + phosphate in the cytosol. Alkaline Phosphatase (EC 3.1.3.1), encoded by ERR2230053.contigs.RAST.CDS.1757 or ERR2230053.contigs.RAST.CDS.1769.
- Glycerol 3-phosphate + NADP+ => Dihydroxyacetone phosphate + H+ + NADPH in the cytosol. glycerol-3-phosphate dehydrogenase (NADP) (EC 1.1.1.94), encoded by ERR2230053.contigs.RAST.CDS.3271 or ERR2230053.contigs.RAST.CDS.1678.
- CDP-1,2-didodecanoylglycerol + Glycerol 3-phosphate => CMP + H+ + Phosphatidylglycerophosphate (didodecanoyl, n-C12:0) in the cytosol. Phosphatidylglycerol synthase (n-C12:0) (EC 2.7.8.5), encoded by ERR2230053.contigs.RAST.CDS.1100 or ERR2230053.contigs.RAST.CDS.2246 or ERR2230053.contigs.RAST.CDS.2251 or ERR2230053.contigs.RAST.CDS.2694 or ERR2230053.contigs.RAST.CDS.1298.
- CDP-1,2-ditetradec-7-enoylglycerol + Glycerol 3-phosphate => CMP + H+ + Phosphatidylglycerophosphate (ditetradec-7-enoyl, n-C14:1) in the cytosol. Phosphatidylglycerol synthase (n-C14:1) (EC 2.7.8.5), encoded by ERR2230053.contigs.RAST.CDS.2251 or ERR2230053.contigs.RAST.CDS.2694 or ERR2230053.contigs.RAST.CDS.1298 or ERR2230053.contigs.RAST.CDS.2246 or ERR2230053.contigs.RAST.CDS.1100.
- CDP-1,2-dihexadec-9-enoylglycerol + Glycerol 3-phosphate => CMP + H+ + Phosphatidylglycerophosphate (dihexadec-9-enoyl, n-C16:1) in the cytosol. Phosphatidylglycerol synthase (n-C16:1) (EC 2.7.8.5), encoded by ERR2230053.contigs.RAST.CDS.1100 or ERR2230053.contigs.RAST.CDS.2246 or ERR2230053.contigs.RAST.CDS.2694 or ERR2230053.contigs.RAST.CDS.1298 or ERR2230053.contigs.RAST.CDS.2251.
- CDP-1,2-dioctadec-11-enoylglycerol + Glycerol 3-phosphate => CMP + H+ + Phosphatidylglycerophosphate (dioctadec-11-enoyl, n-C18:1) in the cytosol. Phosphatidylglycerol synthase (n-C18:1) (EC 2.7.8.5), encoded by ERR2230053.contigs.RAST.CDS.2251 or ERR2230053.contigs.RAST.CDS.1298 or ERR2230053.contigs.RAST.CDS.2694 or ERR2230053.contigs.RAST.CDS.1100 or ERR2230053.contigs.RAST.CDS.2246.
- CDP-1,2-dioctadecanoylglycerol + L-serine => CMP + H+ + phosphatidylserine (dioctadecanoyl, n-C18:0) in the cytosol. Phosphatidylserine syntase (n-C18:0) (EC 2.7.8.8), no gene assigned.
- H+ + phosphatidylserine (dioctadecanoyl, n-C18:0) => CO2 + phosphatidylethanolamine (dioctadecanoyl, n-C18:0) in the cytosol. Phosphatidylserine decarboxylase (n-C18:0) (EC 4.1.1.65), no gene assigned.
- CTP + H+ + 1,2-didodecanoyl-sn-glycerol 3-phosphate => CDP-1,2-didodecanoylglycerol + Diphosphate in the cytosol. CDP-diacylglycerol synthetase (n-C12:0) (EC 2.7.7.41), encoded by ERR2230053.contigs.RAST.CDS.2235.
- 1-tetradecanoyl-sn-glycerol 3-phosphate + Myristoyl-ACP (n-C14:0ACP) => acyl carrier protein + 1,2-ditetradecanoyl-sn-glycerol 3-phosphate in the cytosol. 1-tetradecanoyl-sn-glycerol 3-phosphate O-acyltransferase (n-C14:0) (EC 2.3.1.51), encoded by ERR2230053.contigs.RAST.CDS.3272 or ERR2230053.contigs.RAST.CDS.1679 or ERR2230053.contigs.RAST.CDS.507 or ERR2230053.contigs.RAST.CDS.2707.
- 1-tetradec-7-enoyl-sn-glycerol 3-phosphate + cis-tetradec-7-enoyl-[acyl-carrier protein] (n-C14:1) => acyl carrier protein + 1,2-ditetradec-7-enoyl-sn-glycerol 3-phosphate in the cytosol. 1-tetradec-7-enoyl-sn-glycerol 3-phosphate O-acyltransferase (n-C14:1) (EC 2.3.1.51), encoded by ERR2230053.contigs.RAST.CDS.3272 or ERR2230053.contigs.RAST.CDS.1679 or ERR2230053.contigs.RAST.CDS.507 or ERR2230053.contigs.RAST.CDS.2707.
- CTP + H+ + 1,2-ditetradec-7-enoyl-sn-glycerol 3-phosphate => CDP-1,2-ditetradec-7-enoylglycerol + Diphosphate in the cytosol. CDP-diacylglycerol synthetase (n-C14:1) (EC 2.7.7.41), encoded by ERR2230053.contigs.RAST.CDS.2235.
- 1-hexadecanoyl-sn-glycerol 3-phosphate + Palmitoyl-ACP (n-C16:0ACP) => acyl carrier protein + 1,2-dihexadecanoyl-sn-glycerol 3-phosphate in the cytosol. 1-hexadecanoyl-sn-glycerol 3-phosphate O-acyltransferase (n-C16:0) (EC 2.3.1.51), encoded by ERR2230053.contigs.RAST.CDS.1679 or ERR2230053.contigs.RAST.CDS.3272 or ERR2230053.contigs.RAST.CDS.2707 or ERR2230053.contigs.RAST.CDS.507.
- 1-hexadec-9-enoyl-sn-glycerol 3-phosphate + cis-hexadec-9-enoyl-[acyl-carrier protein] (n-C16:1) => acyl carrier protein + 1,2-dihexadec-9-enoyl-sn-glycerol 3-phosphate in the cytosol. 1-hexadec-7-enoyl-sn-glycerol 3-phosphate O-acyltransferase (n-C16:1) (EC 2.3.1.51), encoded by ERR2230053.contigs.RAST.CDS.507 or ERR2230053.contigs.RAST.CDS.2707 or ERR2230053.contigs.RAST.CDS.3272 or ERR2230053.contigs.RAST.CDS.1679.
- CTP + H+ + 1,2-dihexadec-9-enoyl-sn-glycerol 3-phosphate => CDP-1,2-dihexadec-9-enoylglycerol + Diphosphate in the cytosol. CDP-diacylglycerol synthetase (n-C16:1) (EC 2.7.7.41), encoded by ERR2230053.contigs.RAST.CDS.2235.
- 1-octadec-11-enoyl-sn-glycerol 3-phosphate + cis-octadec-11-enoyl-[acyl-carrier protein] (n-C18:1) => acyl carrier protein + 1,2-dioctadec-11-enoyl-sn-glycerol 3-phosphate in the cytosol. 1-octadec-7-enoyl-sn-glycerol 3-phosphate O-acyltransferase (n-C18:1) (EC 2.3.1.51), encoded by ERR2230053.contigs.RAST.CDS.1679 or ERR2230053.contigs.RAST.CDS.3272 or ERR2230053.contigs.RAST.CDS.2707 or ERR2230053.contigs.RAST.CDS.507.
- CTP + H+ + 1,2-dioctadec-11-enoyl-sn-glycerol 3-phosphate => CDP-1,2-dioctadec-11-enoylglycerol + Diphosphate in the cytosol. CDP-diacylglycerol synthetase (n-C18:1) (EC 2.7.7.41), encoded by ERR2230053.contigs.RAST.CDS.2235.
- sn-Glycero-3-phosphocholine + H2O => Choline + Glycerol 3-phosphate + H+ in the cytosol. Glycerophosphodiester Phosphodiesterase (Glycerophosphocholine) (EC 3.1.4.2, 3.1.4.46), encoded by ERR2230053.contigs.RAST.CDS.423 or ERR2230053.contigs.RAST.CDS.355 or ERR2230053.contigs.RAST.CDS.3337.
- 1-acyl-sn-glycerol 3-phosphate(2-) + H2O => laurate + Glycerol 3-phosphate + H+ in the cytosol. Lysophospholipase L1 (2-acylglycerophosphotidate, n-C12:0) (EC 3.1.1.5), encoded by ERR2230053.contigs.RAST.CDS.3430 or ERR2230053.contigs.RAST.CDS.1206.
- 1-tetradecanoyl-sn-glycerol 3-phosphate + H2O => Glycerol 3-phosphate + H+ + tetradecanoate (n-C14:0) in the cytosol. Lysophospholipase L1 (2-acylglycerophosphotidate, n-C14:0) (EC 3.1.1.5), encoded by ERR2230053.contigs.RAST.CDS.3430 or ERR2230053.contigs.RAST.CDS.1206.
- 1-tetradec-7-enoyl-sn-glycerol 3-phosphate + H2O => Glycerol 3-phosphate + H+ + tetradecenoate (n-C14:1) in the cytosol. Lysophospholipase L1 (2-acylglycerophosphotidate, n-C14:1) (EC 3.1.1.5), encoded by ERR2230053.contigs.RAST.CDS.1206 or ERR2230053.contigs.RAST.CDS.3430.
- 1-hexadecanoyl-sn-glycerol 3-phosphate + H2O => Glycerol 3-phosphate + H+ + Hexadecanoate (n-C16:0) in the cytosol. Lysophospholipase L1 (2-acylglycerophosphotidate, n-C16:0) (EC 3.1.1.5), encoded by ERR2230053.contigs.RAST.CDS.1206 or ERR2230053.contigs.RAST.CDS.3430.
- 1-hexadec-9-enoyl-sn-glycerol 3-phosphate + H2O => Glycerol 3-phosphate + H+ + Hexadecenoate (n-C16:1) in the cytosol. Lysophospholipase L1 (2-acylglycerophosphotidate, n-C16:1) (EC 3.1.1.5), encoded by ERR2230053.contigs.RAST.CDS.3430 or ERR2230053.contigs.RAST.CDS.1206.
- 1-octadec-11-enoyl-sn-glycerol 3-phosphate + H2O => Glycerol 3-phosphate + H+ + octadecenoate (n-C18:1) in the cytosol. Lysophospholipase L1 (2-acylglycerophosphotidate, n-C18:1) (EC 3.1.1.5), encoded by ERR2230053.contigs.RAST.CDS.1206 or ERR2230053.contigs.RAST.CDS.3430.
- 1-Acyl-sn-glycero-3-phosphoethanolamine (n-C12:0) + H2O => laurate + sn-Glycero-3-phosphoethanolamine + H+ in the cytosol. Lysophospholipase L1 (2-acylglycerophosphoethanolamine, n-C12:0) (EC 3.1.1.5), encoded by ERR2230053.contigs.RAST.CDS.3430 or ERR2230053.contigs.RAST.CDS.1206.
- sn-Glycero-3-phosphoethanolamine + H2O => Ethanolamine + Glycerol 3-phosphate + H+ in the cytosol. Glycerophosphodiester phosphodiesterase (Glycerophosphoethanolamine) (EC 3.1.4.46), encoded by ERR2230053.contigs.RAST.CDS.423 or ERR2230053.contigs.RAST.CDS.3337 or ERR2230053.contigs.RAST.CDS.355.
- 1-Acyl-sn-glycero-3-phosphoethanolamine (n-C14:0) + H2O => sn-Glycero-3-phosphoethanolamine + H+ + tetradecanoate (n-C14:0) in the cytosol. Lysophospholipase L1 (2-acylglycerophosphoethanolamine, n-C14:0) (EC 3.1.1.5), encoded by ERR2230053.contigs.RAST.CDS.3430 or ERR2230053.contigs.RAST.CDS.1206.
- 1-Acyl-sn-glycero-3-phosphoethanolamine (n-C14:1) + H2O => sn-Glycero-3-phosphoethanolamine + H+ + tetradecenoate (n-C14:1) in the cytosol. Lysophospholipase L1 (2-acylglycerophosphoethanolamine, n-C14:1) (EC 3.1.1.5), encoded by ERR2230053.contigs.RAST.CDS.1206 or ERR2230053.contigs.RAST.CDS.3430.
- 1-Acyl-sn-glycero-3-phosphoethanolamine (n-C16:0) + H2O => sn-Glycero-3-phosphoethanolamine + H+ + Hexadecanoate (n-C16:0) in the cytosol. Lysophospholipase L1 (2-acylglycerophosphoethanolamine, n-C16:0) (EC 3.1.1.5), encoded by ERR2230053.contigs.RAST.CDS.1206 or ERR2230053.contigs.RAST.CDS.3430.
- 1-Acyl-sn-glycero-3-phosphoethanolamine (n-C16:1) + H2O => sn-Glycero-3-phosphoethanolamine + H+ + Hexadecenoate (n-C16:1) in the cytosol. Lysophospholipase L1 (2-acylglycerophosphoethanolamine, n-C16:1) (EC 3.1.1.5), encoded by ERR2230053.contigs.RAST.CDS.3430 or ERR2230053.contigs.RAST.CDS.1206.
- 1-Acyl-sn-glycero-3-phosphoethanolamine (n-C18:0) + H2O => sn-Glycero-3-phosphoethanolamine + H+ + octadecanoate (n-C18:0) in the cytosol. Lysophospholipase L1 (2-acylglycerophosphoethanolamine, n-C18:0) (EC 3.1.1.5), encoded by ERR2230053.contigs.RAST.CDS.3430 or ERR2230053.contigs.RAST.CDS.1206.
- 1-Acyl-sn-glycero-3-phosphoethanolamine (n-C18:1) + H2O => sn-Glycero-3-phosphoethanolamine + H+ + octadecenoate (n-C18:1) in the cytosol. Lysophospholipase L1 (2-acylglycerophosphoethanolamine, n-C18:1) (EC 3.1.1.5), encoded by ERR2230053.contigs.RAST.CDS.3430 or ERR2230053.contigs.RAST.CDS.1206.
- 1-Acyl-sn-glycero-3-phosphoglycerol (n-C12:0) + H2O => laurate + Glycerophosphoglycerol + H+ in the cytosol. Lysophospholipase L1 (2-acylglycerophosphoglycerol, n-C12:0) (EC 3.1.1.5), encoded by ERR2230053.contigs.RAST.CDS.3430 or ERR2230053.contigs.RAST.CDS.1206.
- Glycerophosphoglycerol + H2O => Glycerol 3-phosphate + Glycerol + H+ in the cytosol. Glycerophosphodiester phosphodiesterase (Glycerophosphoglycerol) (EC 3.1.4.46), encoded by ERR2230053.contigs.RAST.CDS.355 or ERR2230053.contigs.RAST.CDS.3337 or ERR2230053.contigs.RAST.CDS.423.
- 1-Acyl-sn-glycero-3-phosphoglycerol (n-C14:0) + H2O => Glycerophosphoglycerol + H+ + tetradecanoate (n-C14:0) in the cytosol. Lysophospholipase L1 (2-acylglycerophosphoglycerol, n-C14:0) (EC 3.1.1.5), encoded by ERR2230053.contigs.RAST.CDS.3430 or ERR2230053.contigs.RAST.CDS.1206.
- 1-Acyl-sn-glycero-3-phosphoglycerol (n-C14:1) + H2O => Glycerophosphoglycerol + H+ + tetradecenoate (n-C14:1) in the cytosol. Lysophospholipase L1 (2-acylglycerophosphoglycerol, n-C14:1) (EC 3.1.1.5), encoded by ERR2230053.contigs.RAST.CDS.1206 or ERR2230053.contigs.RAST.CDS.3430.
- 1-Acyl-sn-glycero-3-phosphoglycerol (n-C16:0) + H2O => Glycerophosphoglycerol + H+ + Hexadecanoate (n-C16:0) in the cytosol. Lysophospholipase L1 (2-acylglycerophosphoglycerol, n-C16:0) (EC 3.1.1.5), encoded by ERR2230053.contigs.RAST.CDS.1206 or ERR2230053.contigs.RAST.CDS.3430.
- 1-Acyl-sn-glycero-3-phosphoglycerol (n-C16:1) + H2O => Glycerophosphoglycerol + H+ + Hexadecenoate (n-C16:1) in the cytosol. Lysophospholipase L1 (2-acylglycerophosphoglycerol, n-C16:1) (EC 3.1.1.5), encoded by ERR2230053.contigs.RAST.CDS.3430 or ERR2230053.contigs.RAST.CDS.1206.
- 1-Acyl-sn-glycero-3-phosphoglycerol (n-C18:0) + H2O => Glycerophosphoglycerol + H+ + octadecanoate (n-C18:0) in the cytosol. Lysophospholipase L1 (2-acylglycerophosphoglycerol, n-C18:0) (EC 3.1.1.5), encoded by ERR2230053.contigs.RAST.CDS.1206 or ERR2230053.contigs.RAST.CDS.3430.
- 1-Acyl-sn-glycero-3-phosphoglycerol (n-C18:1) + H2O => Glycerophosphoglycerol + H+ + octadecenoate (n-C18:1) in the cytosol. Lysophospholipase L1 (2-acylglycerophosphoglycerol, n-C18:1) (EC 3.1.1.5), encoded by ERR2230053.contigs.RAST.CDS.3430 or ERR2230053.contigs.RAST.CDS.1206.
- 2-dodecanoyl-sn-glycerol 3-phosphate + H2O => laurate + Glycerol 3-phosphate + 2 H+ in the cytosol. Lysophospholipase L2 (2-acylglycerophosphotidate, n-C12:0) (EC 3.1.1.5), encoded by ERR2230053.contigs.RAST.CDS.3430 or ERR2230053.contigs.RAST.CDS.1206.
- 2-tetradecanoyl-sn-glycerol 3-phosphate + H2O => Glycerol 3-phosphate + 2 H+ + tetradecanoate (n-C14:0) in the cytosol. Lysophospholipase L2 (2-acylglycerophosphotidate, n-C14:0) (EC 3.1.1.5), encoded by ERR2230053.contigs.RAST.CDS.1206 or ERR2230053.contigs.RAST.CDS.3430.
- 2-tetradec-7-enoyl-sn-glycerol 3-phosphate + H2O => Glycerol 3-phosphate + 2 H+ + tetradecenoate (n-C14:1) in the cytosol. Lysophospholipase L2 (2-acylglycerophosphotidate, n-C14:1) (EC 3.1.1.5), encoded by ERR2230053.contigs.RAST.CDS.3430 or ERR2230053.contigs.RAST.CDS.1206.
- 2-hexadecanoyl-sn-glycerol 3-phosphate + H2O => Glycerol 3-phosphate + 2 H+ + Hexadecanoate (n-C16:0) in the cytosol. Lysophospholipase L2 (2-acylglycerophosphotidate, n-C16:0) (EC 3.1.1.5), encoded by ERR2230053.contigs.RAST.CDS.1206 or ERR2230053.contigs.RAST.CDS.3430.
- 2-hexadec-9-enoyl-sn-glycerol 3-phosphate + H2O => Glycerol 3-phosphate + 2 H+ + Hexadecenoate (n-C16:1) in the cytosol. Lysophospholipase L2 (2-acylglycerophosphotidate, n-C16:1) (EC 3.1.1.5), encoded by ERR2230053.contigs.RAST.CDS.3430 or ERR2230053.contigs.RAST.CDS.1206.
- 2-octadecanoyl-sn-glycerol 3-phosphate + H2O => Glycerol 3-phosphate + 2 H+ + octadecanoate (n-C18:0) in the cytosol. Lysophospholipase L2 (2-acylglycerophosphotidate, n-C18:0) (EC 3.1.1.5), encoded by ERR2230053.contigs.RAST.CDS.1206 or ERR2230053.contigs.RAST.CDS.3430.
- 2-octadec-11-enoyl-sn-glycerol 3-phosphate + H2O => Glycerol 3-phosphate + 2 H+ + octadecenoate (n-C18:1) in the cytosol. Lysophospholipase L2 (2-acylglycerophosphotidate, n-C18:1) (EC 3.1.1.5), encoded by ERR2230053.contigs.RAST.CDS.3430 or ERR2230053.contigs.RAST.CDS.1206.
- 2-Acyl-sn-glycero-3-phosphoethanolamine (n-C12:0) + H2O => laurate + sn-Glycero-3-phosphoethanolamine + H+ in the cytosol. Lysophospholipase L2 (2-acylglycerophosphoethanolamine, n-C12:0) (EC 3.1.1.5), encoded by ERR2230053.contigs.RAST.CDS.3430 or ERR2230053.contigs.RAST.CDS.1206.
- 2-Acyl-sn-glycero-3-phosphoethanolamine (n-C14:0) + H2O => sn-Glycero-3-phosphoethanolamine + H+ + tetradecanoate (n-C14:0) in the cytosol. Lysophospholipase L2 (2-acylglycerophosphoethanolamine, n-C14:0) (EC 3.1.1.5), encoded by ERR2230053.contigs.RAST.CDS.1206 or ERR2230053.contigs.RAST.CDS.3430.
- 2-Acyl-sn-glycero-3-phosphoethanolamine (n-C14:1) + H2O => sn-Glycero-3-phosphoethanolamine + H+ + tetradecenoate (n-C14:1) in the cytosol. Lysophospholipase L2 (2-acylglycerophosphoethanolamine, n-C14:1) (EC 3.1.1.5), encoded by ERR2230053.contigs.RAST.CDS.3430 or ERR2230053.contigs.RAST.CDS.1206.
- 2-Acyl-sn-glycero-3-phosphoethanolamine (n-C16:0) + H2O => sn-Glycero-3-phosphoethanolamine + H+ + Hexadecanoate (n-C16:0) in the cytosol. Lysophospholipase L2 (2-acylglycerophosphoethanolamine, n-C16:0) (EC 3.1.1.5), encoded by ERR2230053.contigs.RAST.CDS.1206 or ERR2230053.contigs.RAST.CDS.3430.
- 2-Acyl-sn-glycero-3-phosphoethanolamine (n-C16:1) + H2O => sn-Glycero-3-phosphoethanolamine + H+ + Hexadecenoate (n-C16:1) in the cytosol. Lysophospholipase L2 (2-acylglycerophosphoethanolamine, n-C16:1) (EC 3.1.1.5), encoded by ERR2230053.contigs.RAST.CDS.3430 or ERR2230053.contigs.RAST.CDS.1206.
- 2-Acyl-sn-glycero-3-phosphoethanolamine (n-C18:0) + H2O => sn-Glycero-3-phosphoethanolamine + H+ + octadecanoate (n-C18:0) in the cytosol. Lysophospholipase L2 (2-acylglycerophosphoethanolamine, n-C18:0) (EC 3.1.1.5), encoded by ERR2230053.contigs.RAST.CDS.1206 or ERR2230053.contigs.RAST.CDS.3430.
- 2-Acyl-sn-glycero-3-phosphoethanolamine (n-C18:1) + H2O => sn-Glycero-3-phosphoethanolamine + H+ + octadecenoate (n-C18:1) in the cytosol. Lysophospholipase L2 (2-acylglycerophosphoethanolamine, n-C18:1) (EC 3.1.1.5), encoded by ERR2230053.contigs.RAST.CDS.3430 or ERR2230053.contigs.RAST.CDS.1206.
- 2-Acyl-sn-glycero-3-phosphoglycerol (n-C12:0) + H2O => laurate + Glycerophosphoglycerol + H+ in the cytosol. Lysophospholipase L2 (2-acylglycerophosphoglycerol, n-C12:0) (EC 3.1.1.5), encoded by ERR2230053.contigs.RAST.CDS.1206 or ERR2230053.contigs.RAST.CDS.3430.
- 2-Acyl-sn-glycero-3-phosphoglycerol (n-C14:0) + H2O => Glycerophosphoglycerol + H+ + tetradecanoate (n-C14:0) in the cytosol. Lysophospholipase L2 (2-acylglycerophosphoglycerol, n-C14:0) (EC 3.1.1.5), encoded by ERR2230053.contigs.RAST.CDS.3430 or ERR2230053.contigs.RAST.CDS.1206.
- 2-Acyl-sn-glycero-3-phosphoglycerol (n-C14:1) + H2O => Glycerophosphoglycerol + H+ + tetradecenoate (n-C14:1) in the cytosol. Lysophospholipase L2 (2-acylglycerophosphoglycerol, n-C14:1) (EC 3.1.1.5), encoded by ERR2230053.contigs.RAST.CDS.3430 or ERR2230053.contigs.RAST.CDS.1206.
- 2-Acyl-sn-glycero-3-phosphoglycerol (n-C16:0) + H2O => Glycerophosphoglycerol + H+ + Hexadecanoate (n-C16:0) in the cytosol. Lysophospholipase L2 (2-acylglycerophosphoglycerol, n-C16:0) (EC 3.1.1.5), encoded by ERR2230053.contigs.RAST.CDS.1206 or ERR2230053.contigs.RAST.CDS.3430.
- 2-Acyl-sn-glycero-3-phosphoglycerol (n-C16:1) + H2O => Glycerophosphoglycerol + H+ + Hexadecenoate (n-C16:1) in the cytosol. Lysophospholipase L2 (2-acylglycerophosphoglycerol, n-C16:1) (EC 3.1.1.5), encoded by ERR2230053.contigs.RAST.CDS.3430 or ERR2230053.contigs.RAST.CDS.1206.
- 2-Acyl-sn-glycero-3-phosphoglycerol (n-C18:0) + H2O => Glycerophosphoglycerol + H+ + octadecanoate (n-C18:0) in the cytosol. Lysophospholipase L2 (2-acylglycerophosphoglycerol, n-C18:0) (EC 3.1.1.5), encoded by ERR2230053.contigs.RAST.CDS.3430 or ERR2230053.contigs.RAST.CDS.1206.
- 2-Acyl-sn-glycero-3-phosphoglycerol (n-C18:1) + H2O => Glycerophosphoglycerol + H+ + octadecenoate (n-C18:1) in the cytosol. Lysophospholipase L2 (2-acylglycerophosphoglycerol, n-C18:1) (EC 3.1.1.5), encoded by ERR2230053.contigs.RAST.CDS.1206 or ERR2230053.contigs.RAST.CDS.3430.